Alanine, aspartate and glutamate metabolism - Pseudomonas khavaziana
KEGG pathway pkv00250
Organism: Pseudomonas khavaziana (Prokaryotes > Bacteria > other Gammaproteobacteria > Pseudomonas)
Derived from the reference map by orthology, which does not show that the pathway is active here.
Only part of this genome's gene assignments is listed here.
Class: Metabolism > Amino acid metabolism

Reactions
4-Aminobutanoate <=> Succinate semialdehyde. 4-Aminobutanoate + 2-Oxoglutarate <=> Succinate semialdehyde + L-Glutamate (R01648, EC 2.6.1.19). Catalysed by 5-aminovalerate/4-aminobutyrate aminotransferase: gabT (QYQ93_01950).
Succinate semialdehyde => Succinate. Succinate semialdehyde + NAD+ + H2O <=> Succinate + NADH + H+ (R00713, EC 1.2.1.16, 1.2.1.24). Catalysed by succinate-semialdehyde dehydrogenase / glutarate-semialdehyde dehydrogenase: gabD (QYQ93_01945); succinate-semialdehyde dehydrogenase: QYQ93_19530.
Succinate semialdehyde => Succinate. Succinate semialdehyde + NADP+ + H2O <=> Succinate + NADPH + H+ (R00714, EC 1.2.1.16, 1.2.1.79). Catalysed by succinate-semialdehyde dehydrogenase / glutarate-semialdehyde dehydrogenase: gabD; succinate-semialdehyde dehydrogenase: QYQ93_19530.
L-Glutamate <=> Ammonia + 2-Oxoglutarate. L-Glutamate + NADP+ + H2O <=> 2-Oxoglutarate + Ammonia + NADPH + H+ (R00248, EC 1.4.1.13, 1.4.1.4). Catalysed by glutamate dehydrogenase (NADP+): gdhA (QYQ93_25100); glutamate synthase (NADPH) large chain: gltB (QYQ93_02960).
L-Glutamine + 2-Oxoglutarate => L-Glutamate. 2 L-Glutamate + NADP+ <=> L-Glutamine + 2-Oxoglutarate + NADPH + H+ (R00114, EC 1.4.1.13). Catalysed by glutamate synthase (NADPH) large chain: gltB.
L-Glutamate => L-Glutamine. ATP + L-Glutamate + Ammonia <=> ADP + Orthophosphate + L-Glutamine (R00253, EC 6.3.1.2). Catalysed by glutamine synthetase: glnA (QYQ93_02625).
L-Glutamine => Ammonia + L-Glutamate. L-Glutamine + H2O <=> L-Glutamate + Ammonia (R00256, EC 3.5.1.2, 6.3.5.5). Catalysed by glutaminase: glsB (QYQ93_12535); carbamoyl-phosphate synthase large subunit: carB (QYQ93_24795); carbamoyl-phosphate synthase small subunit: carA (QYQ93_24800).
L-Glutamine => Carbamoyl phosphate. 2 ATP + L-Glutamine + HCO3- + H2O <=> 2 ADP + Orthophosphate + L-Glutamate + Carbamoyl phosphate (R00575, EC 6.3.5.5). Catalysed by carbamoyl-phosphate synthase large subunit: carB; carbamoyl-phosphate synthase small subunit: carA.
L-Glutamine => 5-Phosphoribosylamine. 5-Phosphoribosylamine + Diphosphate + L-Glutamate <=> L-Glutamine + 5-Phospho-alpha-D-ribose 1-diphosphate + H2O (R01072, EC 2.4.2.14). Catalysed by amidophosphoribosyltransferase: purF (QYQ93_19380).
(S)-1-Pyrroline-5-carboxylate <=> L-Glutamate. (S)-1-Pyrroline-5-carboxylate + NAD+ + 2 H2O <=> L-Glutamate + NADH + H+ (R00707, EC 1.2.1.88). Catalysed by RHH-type transcriptional regulator, proline utilization regulon repressor / proline dehydrogenase / delta 1-pyrroline-5-carboxylate dehydrogenase: putA (QYQ93_03160).
(S)-1-Pyrroline-5-carboxylate <=> L-Glutamate. (S)-1-Pyrroline-5-carboxylate + NADP+ + 2 H2O <=> L-Glutamate + NADPH + H+ (R00708, EC 1.2.1.88). Catalysed by RHH-type transcriptional regulator, proline utilization regulon repressor / proline dehydrogenase / delta 1-pyrroline-5-carboxylate dehydrogenase: putA.
L-Aspartate => Oxaloacetate. L-Aspartate + H2O + Oxygen <=> Oxaloacetate + Ammonia + Hydrogen peroxide (R00357, EC 1.4.3.16). Catalysed by L-aspartate oxidase: nadB (QYQ93_08145).
L-Aspartate => Fumarate. L-Aspartate <=> Fumarate + Ammonia (R00490, EC 4.3.1.1). Catalysed by aspartate ammonia-lyase: aspA (QYQ93_00475).
L-Aspartate <=> L-Asparagine. ATP + L-Aspartate + L-Glutamine + H2O <=> AMP + Diphosphate + L-Asparagine + L-Glutamate (R00578, EC 6.3.5.4). Catalysed by asparagine synthase (glutamine-hydrolysing): QYQ93_20055.
N6-(1,2-Dicarboxyethyl)-AMP => Fumarate. N6-(1,2-Dicarboxyethyl)-AMP <=> Fumarate + AMP (R01083, EC 4.3.2.2). Catalysed by adenylosuccinate lyase: purB (QYQ93_17700).
N-(L-Arginino)succinate => Fumarate. N-(L-Arginino)succinate <=> Fumarate + L-Arginine (R01086, EC 4.3.2.1). Catalysed by argininosuccinate lyase: argH (QYQ93_22460), argH (QYQ93_28320).
